Organism: Prevotella disiens FB035-09AN
Category: Metabolite Pathway / Metabolic
Propagated by homology from SMP0000845

## Proteins
ROK family protein; Ribose-5-phosphate isomerase B; Ribulose-phosphate 3-epimerase; Transporter; UDP-N-acetylmuramoyl-L-alanyl-D-glutamate--2,6-diaminopimelate ligase; Pyruvate dehydrogenase

## Genes in the diagram
HMPREF9296_1692, HMPREF9296_1565, rpe, HMPREF9296_1526, HMPREF9296_0803, murE

## Compounds and other labels in the diagram
Adenosine diphosphate; Adenosine triphosphate; aldehydo-D-allose 6-phosphate; D-allopyranose; D-allulose 6-phosphate; Hydrogen Ion; Phosphate; Protein; UDP-N-acetylmuramoyl-L-alanyl-D-glutamate--2,6-diaminopimelate ligase; Water; β-D-fructofuranose 6-phosphate

## Description
D-allose can be used as source of carbon for E.coli. D-allose is imported into E.coli by D-allose ABC transporter without phosphorylation. Allose-6-phosphate isomerase and allulose-6-phosphate 3-epimerase catalyze the remaining reactions resulting in D-allulose 6 phosphate and Beta-D-fructofuranose 6-phosphate respectively. Once Beta D fructofuranose 6-phosphate is synthesized, it can be used in the glycolysis and pyruvatedehydrogenase pathway.

Pathway: D-Allulose Degradation (SMP0405789, PW417434)